# Base excision repair - Bos indicus (zebu cattle)
KEGG pathway biu03410
Organism: Bos indicus (zebu cattle) (Eukaryotes > Animals > Mammals > Artiodactyla)
The steps and any description are KEGG's general ones. This genome's genes are matched to them by orthology.
Class: Genetic Information Processing > Replication and repair

[Genes]
POLE (109571514): LOW QUALITY PROTEIN: DNA polymerase epsilon catalytic subunit A [K02324; EC 2.7.7.7]
POLE2 (109565008): DNA polymerase epsilon subunit 2 isoform X1 [K02325; EC 2.7.7.7]
POLE3 (109563372): DNA polymerase epsilon subunit 3 [K02326; EC 2.7.7.7]
POLD1 (109571789): LOW QUALITY PROTEIN: DNA polymerase delta catalytic subunit [K02327; EC 2.7.7.7]
POLD2 (109557546): DNA polymerase delta subunit 2 [K02328]
POLB (109553520): DNA polymerase beta isoform X1 [K02330; EC 2.7.7.7, 4.2.99.-]
POLG (109575478): DNA polymerase subunit gamma-1 [K02332; EC 2.7.7.7]
POLG2 (109573511): DNA polymerase subunit gamma-2, mitochondrial [K02333]
POLD3 (109569833): DNA polymerase delta subunit 3 isoform X1 [K03504]
POLD4 (109554415): DNA polymerase delta subunit 4 [K03505]
POLL (109552987): DNA polymerase lambda isoform X1 [K03512; EC 2.7.7.7, 4.2.99.-]
MUTYH (109556363): LOW QUALITY PROTEIN: adenine DNA glycosylase [K03575; EC 3.2.2.31]
UNG (109571415): uracil-DNA glycosylase [K03648; EC 3.2.2.27]
MPG (109578573): DNA-3-methyladenine glycosylase [K03652; EC 3.2.2.21]
OGG1 (109576207): N-glycosylase/DNA lyase isoform X1 [K03660; EC 3.2.2.-, 4.2.99.18]
FEN1 (109554620): flap endonuclease 1 [K04799; EC 3.1.-.-]
PCNA (109568119): proliferating cell nuclear antigen [K04802]
PARG (109553706): poly(ADP-ribose) glycohydrolase isoform X1 [K07759; EC 3.2.1.143]
PNKP (109572131): bifunctional polynucleotide phosphatase/kinase isoform X1 [K08073; EC 3.1.3.32, 2.7.1.78]
NEIL1 (109575402): endonuclease 8-like 1 isoform X1 [K10567; EC 3.2.2.-, 4.2.99.18]
NEIL2 (109562777): endonuclease 8-like 2 [K10568; EC 3.2.2.-, 4.2.99.18]
NEIL3 (109553582): endonuclease 8-like 3 [K10569; EC 3.2.2.-, 4.2.99.18]
LIG1 (109572798): DNA ligase 1 isoform X1 [K10747; EC 6.5.1.1, 6.5.1.6, 6.5.1.7]
RFC1 (109560017): LOW QUALITY PROTEIN: replication factor C subunit 1 [K10754]
RFC4 (109557043): replication factor C subunit 4 [K10755]
RFC2 (109578744): replication factor C subunit 2 isoform X1 [K10755]
RFC3 (109566786): replication factor C subunit 3 [K10756]
RFC5 (109571119): replication factor C subunit 5 isoform X1 [K10756]
APEX1 (109564877): DNA-(apurinic or apyrimidinic site) lyase [K10771; EC 3.1.11.2]
NTHL1 (109578282): endonuclease III-like protein 1 isoform X1 [K10773; EC 3.2.2.-, 4.2.99.18]
LIG3 (109573805): DNA ligase 3 isoform X1 [K10776; EC 6.5.1.1]
PARP2 (109564883): LOW QUALITY PROTEIN: poly [ADP-ribose] polymerase 2 [K10798, K28005; EC 2.4.2.-, 2.4.2.30]
PARP4 (109567055): poly [ADP-ribose] polymerase 4 [K10798; EC 2.4.2.-]
PARP3 (109575871): LOW QUALITY PROTEIN: poly [ADP-ribose] polymerase 3 [K10798; EC 2.4.2.-]
SMUG1 (109559011): single-strand selective monofunctional uracil DNA glycosylase [K10800; EC 3.2.2.-]
MBD4 (109576429): methyl-CpG-binding domain protein 4 [K10801; EC 3.2.2.-]
HMGB1 (109566810): high mobility group protein B1 [K10802]
109570634: high mobility group protein B1-like [K10802]
XRCC1 (109572880): DNA-repair protein XRCC1 [K10803]
TDP1 (109565410): tyrosyl-DNA phosphodiesterase 1 [K10862; EC 3.1.4.-]
APTX (109563163): aprataxin isoform X1 [K10863; EC 3.6.1.70, 3.6.1.71, 3.6.1.72]
ADPRS (109556508): poly(ADP-ribose) glycohydrolase ARH3 [K11687; EC 3.2.1.143]
TDG (109559456): G/T mismatch-specific thymine DNA glycosylase [K20813; EC 3.2.2.29]
PARP1 (109570525): poly [ADP-ribose] polymerase 1 isoform X1 [K24070; EC 2.4.2.30]
